MapMan bin: Protein homeostasis > ubiquitin-proteasome system > 26S proteasome > 19S regulatory particle > ATPase components
Species: Actinidia chinensis
Database: MapMan bin assignment (PLAZA 5.0)
Identifier: 19.2.5.2.1
Parent bin: Protein homeostasis > ubiquitin-proteasome system > 26S proteasome > 19S regulatory particle
Child terms with annotated genes: Protein homeostasis > ubiquitin-proteasome system > 26S proteasome > 19S regulatory particle > ATPase components > regulatory component RPT1 (2); Protein homeostasis > ubiquitin-proteasome system > 26S proteasome > 19S regulatory particle > ATPase components > regulatory component RPT2 (4); Protein homeostasis > ubiquitin-proteasome system > 26S proteasome > 19S regulatory particle > ATPase components > regulatory component RPT3 (4); Protein homeostasis > ubiquitin-proteasome system > 26S proteasome > 19S regulatory particle > ATPase components > regulatory component RPT4 (2); Protein homeostasis > ubiquitin-proteasome system > 26S proteasome > 19S regulatory particle > ATPase components > regulatory component RPT5 (2); Protein homeostasis > ubiquitin-proteasome system > 26S proteasome > 19S regulatory particle > ATPase components > regulatory component RPT6 (3)

Protein homeostasis > ubiquitin-proteasome system > 26S proteasome > 19S regulatory particle > ATPase components > regulatory component RPT1 (2):
- Actinidia21846
- Actinidia31142

Protein homeostasis > ubiquitin-proteasome system > 26S proteasome > 19S regulatory particle > ATPase components > regulatory component RPT2 (4):
Actinidia37574 Actinidia30100 Actinidia09500 Actinidia23743

Protein homeostasis > ubiquitin-proteasome system > 26S proteasome > 19S regulatory particle > ATPase components > regulatory component RPT3 (4):
Actinidia23155, Actinidia11631, Actinidia28544, Actinidia20802

Protein homeostasis > ubiquitin-proteasome system > 26S proteasome > 19S regulatory particle > ATPase components > regulatory component RPT4 (2):
- Actinidia00550
- Actinidia02231

Protein homeostasis > ubiquitin-proteasome system > 26S proteasome > 19S regulatory particle > ATPase components > regulatory component RPT5 (2):
Actinidia21497, Actinidia16815

Protein homeostasis > ubiquitin-proteasome system > 26S proteasome > 19S regulatory particle > ATPase components > regulatory component RPT6 (3):
- Actinidia13263
- Actinidia14626
- Actinidia15696
